Butanoate metabolism - Anser cygnoides (swan goose)
KEGG pathway acyg00650
Organism: Anser cygnoides (swan goose) (Eukaryotes > Animals > Birds > Anseriformes)
Projected from a reference pathway through KEGG orthologs, so not all of it need apply to this organism.
Class: Metabolism > Carbohydrate metabolism

[GABA (gamma-Aminobutyrate) shunt (module M00027, complete in this genome)]
Step 1: L-Glutamate => 4-Aminobutanoate. L-Glutamate <=> 4-Aminobutanoate + CO2 (R00261, EC 4.1.1.15). Catalysed by glutamate decarboxylase: GAD1 (106029983), GAD2 (106048103).
Step 2: 4-Aminobutanoate <=> Succinate semialdehyde. 4-Aminobutanoate + 2-Oxoglutarate <=> Succinate semialdehyde + L-Glutamate (R01648, EC 2.6.1.19). Catalysed by 4-aminobutyrate aminotransferase / (S)-3-amino-2-methylpropionate transaminase: ABAT (106046330).
Step 3: Succinate semialdehyde => Succinate. Succinate semialdehyde + NAD+ + H2O <=> Succinate + NADH + H+ (R00713, EC 1.2.1.24). Catalysed by succinate-semialdehyde dehydrogenase: ALDH5A1 (106038363).

[Ketone body biosynthesis, acetyl-CoA => acetoacetate/3-hydroxybutyrate/acetone (module M00088, partly present)]
Step 1: Acetyl-CoA <=> Acetoacetyl-CoA. 2 Acetyl-CoA <=> CoA + Acetoacetyl-CoA (R00238, EC 2.3.1.9). Catalysed by acetyl-CoA C-acetyltransferase: ACAT2 (106039538), ACAT1 (106047545).
Step 2: Acetoacetyl-CoA + Acetyl-CoA => (S)-3-Hydroxy-3-methylglutaryl-CoA. (S)-3-Hydroxy-3-methylglutaryl-CoA + CoA <=> Acetyl-CoA + H2O + Acetoacetyl-CoA (R01978, EC 2.3.3.10). Catalysed by hydroxymethylglutaryl-CoA synthase: HMGCS1 (106036330), HMGCS2 (106041545).
Step 3: (S)-3-Hydroxy-3-methylglutaryl-CoA => Acetoacetate + Acetyl-CoA. (S)-3-Hydroxy-3-methylglutaryl-CoA <=> Acetyl-CoA + Acetoacetate (R01360, EC 4.1.3.4). Catalysed by hydroxymethylglutaryl-CoA lyase: HMGCLL1 (106030425), HMGCL (106038090).
Step 4: Acetoacetate <=> (R)-3-Hydroxybutanoate. (R)-3-Hydroxybutanoate + NAD+ <=> Acetoacetate + NADH + H+ (R01361, EC 1.1.1.30). Catalysed by 3-hydroxybutyrate dehydrogenase: 106039210, BDH1 (106039258).
Step 5: From the product of step 3: Acetoacetate => Acetone. Reaction R01366. No gene is listed for this step.

[Further reactions]
  Acetoacetate <=> Acetoacetyl-CoA. Succinyl-CoA + Acetoacetate <=> Succinate + Acetoacetyl-CoA (R00410, EC 2.8.3.5). Catalysed by 3-oxoacid CoA-transferase: OXCT1 (106036290).
  Acetoacetate => Acetoacetyl-CoA. ATP + Acetoacetate + CoA <=> AMP + Diphosphate + Acetoacetyl-CoA (R01357, EC 6.2.1.16). Catalysed by acetoacetyl-CoA synthetase: AACS (106031425).
  Butanoyl-CoA => Crotonoyl-CoA. Butanoyl-CoA + FAD <=> FADH2 + Crotonoyl-CoA (R01175, EC 1.3.8.1). Catalysed by butyryl-CoA dehydrogenase: ACADS (106031343).
  Butanoic acid => Butanoyl-CoA. ATP + Butanoic acid + CoA <=> AMP + Diphosphate + Butanoyl-CoA (R01176, EC 6.2.1.2). Catalysed by medium-chain acyl-CoA synthetase: 106033473, 106033474, 106033477, 106033478.
  Crotonoyl-CoA <=> (S)-3-Hydroxybutanoyl-CoA. (S)-3-Hydroxybutanoyl-CoA <=> Crotonoyl-CoA + H2O (R03026, EC 4.2.1.17). Catalysed by enoyl-CoA hydratase: ECHS1 (106030578); enoyl-CoA hydratase / 3-hydroxyacyl-CoA dehydrogenase / 3,2-trans-enoyl-CoA isomerase: EHHADH (106039208); enoyl-CoA hydratase / long-chain 3-hydroxyacyl-CoA dehydrogenase: 106048383, 136790573.
  (S)-3-Hydroxybutanoyl-CoA <=> Acetoacetyl-CoA. (S)-3-Hydroxybutanoyl-CoA + NAD+ <=> Acetoacetyl-CoA + NADH + H+ (R01975, EC 1.1.1.35). Catalysed by 3-hydroxyacyl-CoA dehydrogenase: HADH (106038615); enoyl-CoA hydratase / 3-hydroxyacyl-CoA dehydrogenase / 3,2-trans-enoyl-CoA isomerase: EHHADH.
  2-Oxoglutarate => 2-Hydroxyglutarate. 2-Hydroxyglutarate + FAD <=> 2-Oxoglutarate + FADH2 (R03534, EC 1.1.99.2). Catalysed by 2-hydroxyglutarate dehydrogenase: L2HGDH (106049309).

[Modules complete in this genome]
  GABA (gamma-Aminobutyrate) shunt (M00027)
